Organism: Bacteroides luti. Proteins placed by automatic annotation (unreviewed entries).

Member: UDP-3-O-(3-hydroxymyristoyl)glucosamine N-acyltransferase (EC 2.3.1.191). Genes: lpxD (SAMN05444405_11444, A0A1M5EPN7)
  a UDP-3-O-[(3R)-3-hydroxyacyl]-alpha-D-glucosamine + a (3R)-hydroxyacyl-[ACP] = a UDP-2-N,3-O-bis[(3R)-3-hydroxyacyl]-alpha-D-glucosamine + holo-[ACP] + H(+) [RHEA:53836]

Pathway: LPS lipid A biosynthesis (bacterial outer membrane biogenesis) in Bacteroides luti.
